L-proline degradation into L-glutamate in Aquipseudomonas campi

Class: Amino-acid degradation. Proteins placed by automatic annotation (unreviewed entries).

Sub-pathway: L-glutamate from L-proline
Step 2 of 2: L-glutamate gamma-semialdehyde dehydrogenase (EC 1.2.1.88); proline dehydrogenase (EC 1.5.5.2). Genes: putA (HNE05_15075, A0A6M8F7A1)
  L-glutamate 5-semialdehyde + NAD(+) + H2O = L-glutamate + NADH + 2 H(+) [RHEA:30235]
  L-proline + a quinone = (S)-1-pyrroline-5-carboxylate + a quinol + H(+) [RHEA:23784]
